A KEGG organism pathway
Organism: Thermoproteus tenax (Prokaryotes > Archaea > Thermoproteota > Thermoproteus)
Projected from a reference pathway through KEGG orthologs, so not all of it need apply to this organism.

Reactions
L-Leucine <=> 4-Methyl-2-oxopentanoate. L-Leucine + 2-Oxoglutarate <=> 4-Methyl-2-oxopentanoate + L-Glutamate (R01090, EC 2.6.1.42). Catalysed by branched-chain amino acid aminotransferase: ilvE (TTX_0133).
Enzyme N6-(dihydrolipoyl)lysine => Enzyme N6-(lipoyl)lysine. Enzyme N6-(dihydrolipoyl)lysine + NAD+ <=> Enzyme N6-(lipoyl)lysine + NADH + H+ (R07618, EC 1.8.1.4). Catalysed by dihydrolipoyl dehydrogenase: lpd-1 (TTX_0334).
2-Methylacetoacetyl-CoA => Propanoyl-CoA + Acetyl-CoA. Propanoyl-CoA + Acetyl-CoA <=> CoA + 2-Methylacetoacetyl-CoA (R00927, EC 2.3.1.16). Catalysed by acetyl-CoA acyltransferase: TTX_1029.
Acetyl-CoA <=> Acetoacetyl-CoA. 2 Acetyl-CoA <=> CoA + Acetoacetyl-CoA (R00238, EC 2.3.1.16, 2.3.1.9). Catalysed by acetyl-CoA C-acetyltransferase: acaB (TTX_0172), acaB-1 (TTX_0566), acaB-2 (TTX_0567), TTX_0886, acaB (TTX_1023), acaB (TTX_1111); acetyl-CoA acyltransferase: TTX_1029.
Acetyl-CoA + Acetoacetyl-CoA => (S)-3-Hydroxy-3-methylglutaryl-CoA. (S)-3-Hydroxy-3-methylglutaryl-CoA + CoA <=> Acetyl-CoA + H2O + Acetoacetyl-CoA (R01978, EC 2.3.3.10). Catalysed by hydroxymethylglutaryl-CoA synthase: TTX_0174.
(S)-3-Hydroxyisobutyrate <=> (S)-Methylmalonate semialdehyde. (S)-3-Hydroxyisobutyrate + NAD+ <=> (S)-Methylmalonate semialdehyde + NADH + H+ (R05066, EC 1.1.1.31). Catalysed by 3-hydroxyisobutyrate dehydrogenase: TTX_0522.
L-Valine <=> 3-Methyl-2-oxobutanoic acid. L-Valine + 2-Oxoglutarate <=> 3-Methyl-2-oxobutanoic acid + L-Glutamate (R01214, EC 2.6.1.42). Catalysed by branched-chain amino acid aminotransferase: ilvE.
L-Isoleucine <=> (S)-3-Methyl-2-oxopentanoic acid. L-Isoleucine + 2-Oxoglutarate <=> (S)-3-Methyl-2-oxopentanoic acid + L-Glutamate (R02199, EC 2.6.1.42). Catalysed by branched-chain amino acid aminotransferase: ilvE.

The pathway described above: Valine, leucine and isoleucine degradation - Thermoproteus tenax
KEGG pathway ttn00280
Class: Metabolism > Amino acid metabolism
